FMN biosynthesis in Exidia glandulosa HHB12029

Class: Cofactor biosynthesis. Proteins placed by automatic annotation (unreviewed entries).

Other members. Genes: EXIGLDRAFT_635327 (A0A165QQN3)
